Organism: Xenorhabdus thuongxuanensis. Proteins placed by automatic annotation (unreviewed entries).

Member: enoyl-CoA hydratase (EC 4.2.1.17); 3-hydroxyacyl-CoA dehydrogenase (EC 1.1.1.35); 3-hydroxybutyryl-CoA epimerase (EC 5.1.2.3). Genes: fadJ (Xentx_00333, A0A1Q5U854)
  a (3S)-3-hydroxyacyl-CoA = a (2E)-enoyl-CoA + H2O [RHEA:16105]
  a (3S)-3-hydroxyacyl-CoA + NAD(+) = a 3-oxoacyl-CoA + NADH + H(+) [RHEA:22432]
  a 4-saturated-(3S)-3-hydroxyacyl-CoA = a (3E)-enoyl-CoA + H2O [RHEA:20724]
  (3S)-3-hydroxybutanoyl-CoA = (3R)-3-hydroxybutanoyl-CoA [RHEA:21760]
Member: long-chain-acyl-CoA dehydrogenase (EC 1.3.8.8); medium-chain acyl-CoA dehydrogenase (EC 1.3.8.7). Genes: Xentx_02093 (A0A1Q5U261)
  a long-chain 2,3-saturated fatty acyl-CoA + oxidized [electron-transfer flavoprotein] + H(+) = a long-chain (2E)-enoyl-CoA + reduced [electron-transfer flavoprotein] [RHEA:17721]
  a medium-chain 2,3-saturated fatty acyl-CoA + oxidized [electron-transfer flavoprotein] + H(+) = a medium-chain (2E)-enoyl-CoA + reduced [electron-transfer flavoprotein] [RHEA:14477]
Member: acetyl-CoA C-acyltransferase (EC 2.3.1.16). Genes: fadA (Xentx_02745, A0A1Q5TVK0), fadI (Xentx_00332, A0A1Q5U868)
  an acyl-CoA + acetyl-CoA = a 3-oxoacyl-CoA + CoA [RHEA:21564]
Member: 3-hydroxyacyl-CoA dehydrogenase (EC 1.1.1.35). Genes: Xentx_02744 (A0A1Q5TVK8)
  a (3S)-3-hydroxyacyl-CoA + NAD(+) = a 3-oxoacyl-CoA + NADH + H(+) [RHEA:22432]

Pathway: fatty acid beta-oxidation (lipid metabolism) in Xenorhabdus thuongxuanensis.
